One subsystem of Roseitalea-porphyridii (paromita98/RECONSTRUCTION-OF-GENOME-SCALE-METABOLIC-MODEL), a genome-scale metabolic model of Roseitalea porphyridii: 14 reactions.

1. Palmitoyl-CoA hydrolase, EC 3.1.2.2
   H2O + Palmitoyl-CoA => H+ + CoA + Palmitate  (cytosol)
   KEGG R01274; MetaNetX MNXR99131

2. decanoyl-CoA hydrolase, EC 3.1.2.2
   H2O + Decanoyl-CoA => H+ + CoA + Decanoate  (cytosol)
   MetaNetX MNXR122908

3. lauroyl-CoA hydrolase, EC 3.1.2.2
   H2O + Lauroyl-CoA => H+ + CoA + ddca  (cytosol)
   MetaNetX MNXR122907

4. myristoyl-CoA hydrolase, EC 3.1.2.2
   H2O + Myristoyl-CoA => H+ + CoA + Myristic acid  (cytosol)
   MetaNetX MNXR122906

5. Stearoyl-CoA hydrolase, EC 3.1.2.2
   H2O + strcoa => H+ + CoA + ocdca  (cytosol)
   KEGG R08174; MetaNetX MNXR99133

6. Icosanoyl-CoA hydrolase, EC 3.1.2.2
   H2O + Icosanoyl-CoA => 2 H+ + CoA + Arachidic acid  (cytosol)
   KEGG R08175; MetaNetX MNXR111749

7. Oleoyl-CoA hydrolase, EC 3.1.2.2
   H2O + Oleoyl-CoA => H+ + CoA + Oleate  (cytosol)
   KEGG R08176; MetaNetX MNXR111750

8. Linoleoyl-CoA hydrolase, EC 3.1.2.2
   H2O + Linoleoyl-CoA => 2 H+ + CoA + Linoleate  (cytosol)
   KEGG R08177; MetaNetX MNXR99136

9. rxn11713, EC 3.1.2.2
   H2O + alpha-Linolenoyl-CoA => 2 H+ + CoA + Linolenate  (cytosol)
   KEGG R08178; MetaNetX MNXR99138

10. rxn11714, EC 3.1.2.2
   H2O + (5Z,8Z,11Z,14Z,17Z)-Icosapentaenoyl-CoA => 2 H+ + CoA + Eicosapentaenoic acid  (cytosol)
   KEGG R08179; MetaNetX MNXR111751

11. rxn11715, EC 3.1.2.2
   H2O + (4Z,7Z,10Z,13Z,16Z,19Z)-Docosahexaenoyl-CoA => 2 H+ + CoA + Docosahexaenoic acid  (cytosol)
   KEGG R08180; MetaNetX MNXR111752

12. rxn11716, EC 3.1.2.2
   H2O + gamma-Linolenoyl-CoA => 2 H+ + CoA + Gamolenic acid  (cytosol)
   KEGG R08181; MetaNetX MNXR111753

13. rxn11717, EC 3.1.2.2
   H2O + 8,11,14-Icosatrienoyl-CoA => 2 H+ + CoA + 8,11,14-Icosatrienoate  (cytosol)
   KEGG R08182; MetaNetX MNXR111754

14. rxn11718, EC 3.1.2.2
   H2O + Arachidonyl-CoA => 2 H+ + CoA + Arachidonate  (cytosol)
   KEGG R08183; MetaNetX MNXR111755

Subsystem: oleate biosynthesis II (animals and fungi)